Organism: Oceanospirillum sediminis. Proteins placed by automatic annotation (unreviewed entries).

Member: D-alanine--D-alanine ligase (EC 6.3.2.4). Genes: ddl (H4O21_02495, A0A839ILW0)
  2 D-alanine + ATP = D-alanyl-D-alanine + ADP + phosphate + H(+) [RHEA:11224]
Member: UDP-N-acetylmuramate dehydrogenase (EC 1.3.1.98). Genes: murB (H4O21_12785, A0A839IS54)
  UDP-N-acetyl-alpha-D-muramate + NADP(+) = UDP-N-acetyl-3-O-(1-carboxyvinyl)-alpha-D-glucosamine + NADPH + H(+) [RHEA:12248]
Member: glutamate racemase (EC 5.1.1.3). Genes: murI (H4O21_01760, A0A839IJ26)
  L-glutamate = D-glutamate [RHEA:12813]
Member: UDP-N-acetylmuramoyl-L-alanine--D-glutamate ligase (EC 6.3.2.9). Genes: murD (H4O21_02515, A0A839IJH3)
  UDP-N-acetyl-alpha-D-muramoyl-L-alanine + D-glutamate + ATP = UDP-N-acetyl-alpha-D-muramoyl-L-alanyl-D-glutamate + ADP + phosphate + H(+) [RHEA:16429]
Member: UDP-N-acetylglucosamine 1-carboxyvinyltransferase (EC 2.5.1.7). Genes: murA (H4O21_03685, A0A839ILX0)
  phosphoenolpyruvate + UDP-N-acetyl-alpha-D-glucosamine = UDP-N-acetyl-3-O-(1-carboxyvinyl)-alpha-D-glucosamine + phosphate [RHEA:18681]
Member: UDP-N-acetylmuramate--L-alanine ligase (EC 6.3.2.8). Genes: murC (H4O21_02500, A0A839ILB3)
  UDP-N-acetyl-alpha-D-muramate + L-alanine + ATP = UDP-N-acetyl-alpha-D-muramoyl-L-alanine + ADP + phosphate + H(+) [RHEA:23372]
Member: UDP-N-acetylmuramoyl-L-alanyl-D-glutamate--2,6-diaminopimelate ligase (EC 6.3.2.13). Genes: murE (H4O21_02530, A0A839IMF5)
  UDP-N-acetyl-alpha-D-muramoyl-L-alanyl-D-glutamate + meso-2,6-diaminopimelate + ATP = UDP-N-acetyl-alpha-D-muramoyl-L-alanyl-gamma-D-glutamyl-meso-2,6-diaminopimelate + ADP + phosphate + H(+) [RHEA:23676]
Member: peptidoglycan glycosyltransferase (EC 2.4.99.28). Genes: rodA (H4O21_02660, A0A839IKW0), ftsW (H4O21_02510, A0A839ILU0), H4O21_15135 (A0A839ITY0), pbpC (H4O21_18300, A0A839IV67)
  [GlcNAc-(1->4)-Mur2Ac(oyl-L-Ala-gamma-D-Glu-L-Lys-D-Ala-D-Ala)](n)-di-trans,octa-cis-undecaprenyl diphosphate + beta-D-GlcNAc-(1->4)-Mur2Ac(oyl-L-Ala-gamma-D-Glu-L-Lys-D-Ala-D-Ala)-di-trans,octa-cis-undecaprenyl diphosphate = [GlcNAc-(1->4)-Mur2Ac(oyl-L-Ala-gamma-D-Glu-L-Lys-D-Ala-D-Ala)](n+1)-di-trans,octa-cis-undecaprenyl diphosphate + di-trans,octa-cis-undecaprenyl diphosphate + H(+) [RHEA:23708]
Member: UDP-N-acetylmuramoyl-tripeptide--D-alanyl-D-alanine ligase (EC 6.3.2.10). Genes: murF (H4O21_02525, A0A839IJZ1)
  D-alanyl-D-alanine + UDP-N-acetyl-alpha-D-muramoyl-L-alanyl-gamma-D-glutamyl-meso-2,6-diaminopimelate + ATP = UDP-N-acetyl-alpha-D-muramoyl-L-alanyl-gamma-D-glutamyl-meso-2,6-diaminopimeloyl-D-alanyl-D-alanine + ADP + phosphate + H(+) [RHEA:28374]
Member: phospho-N-acetylmuramoyl-pentapeptide-transferase (EC 2.7.8.13). Genes: mraY (H4O21_02520, A0A839ILA4)
  UDP-N-acetyl-alpha-D-muramoyl-L-alanyl-gamma-D-glutamyl-meso-2,6-diaminopimeloyl-D-alanyl-D-alanine + di-trans,octa-cis-undecaprenyl phosphate = di-trans,octa-cis-undecaprenyl diphospho-N-acetyl-alpha-D-muramoyl-L-alanyl-D-glutamyl-meso-2,6-diaminopimeloyl-D-alanyl-D-alanine + UMP [RHEA:28386]
Member: undecaprenyldiphospho-muramoylpentapeptide beta-N-acetylglucosaminyltransferase (EC 2.4.1.227). Genes: murG (H4O21_02505, A0A839IKS8)
  di-trans,octa-cis-undecaprenyl diphospho-N-acetyl-alpha-D-muramoyl-L-alanyl-D-glutamyl-meso-2,6-diaminopimeloyl-D-alanyl-D-alanine + UDP-N-acetyl-alpha-D-glucosamine = di-trans,octa-cis-undecaprenyl diphospho-[N-acetyl-alpha-D-glucosaminyl-(1->4)]-N-acetyl-alpha-D-muramoyl-L-alanyl-D-glutamyl-meso-2,6-diaminopimeloyl-D-alanyl-D-alanine + UDP + H(+) [RHEA:31227]
Other members. Genes: H4O21_02645 (A0A839IKP0), mrdA (H4O21_02665, A0A839ILW7), ftsI (H4O21_02535, A0A839ILZ6), H4O21_13115 (A0A839ISB0), murJ (H4O21_15230, A0A839ISK1), H4O21_16765 (A0A839IV06)

Pathway: peptidoglycan biosynthesis (cell wall biogenesis) in Oceanospirillum sediminis.
